Organism: Dioscorea dumetorum
Source: MapMan bin assignment (PLAZA 5.0)

Aureusidin synthase (5):
DDU693G0460, DDU274G0581, DDU274G0469, DDU273G0304, DDU179G0017

MapMan bin: Secondary metabolism > phenolics > flavonoid biosynthesis > aurones
Identifier: 9.2.2.8
Parent bin: Secondary metabolism > phenolics > flavonoid biosynthesis
Child terms with annotated genes: Secondary metabolism > phenolics > flavonoid biosynthesis > aurones > aureusidin synthase (5)
